5-phospho-alpha-D-ribose 1-diphosphate biosynthesis in Lentibacillus salicampi

Class: Metabolic intermediate biosynthesis. Proteins placed by automatic annotation (unreviewed entries).

Sub-pathway: 5-phospho-alpha-D-ribose 1-diphosphate from D-ribose 5-phosphate (route I)
Step 1 of 1: ribose-phosphate diphosphokinase (EC 2.7.6.1). Genes: prs (E4U82_09230, A0A4Y9ADH9)
  D-ribose 5-phosphate + ATP = 5-phospho-alpha-D-ribose 1-diphosphate + AMP + H(+) [RHEA:15609]

Not placed at a step:
Member: phosphopentomutase (EC 5.4.2.7). Genes: deoB (E4U82_05190, A0A4Y9AD76)
  alpha-D-ribose 1-phosphate = D-ribose 5-phosphate [RHEA:18793]
  2-deoxy-alpha-D-ribose 1-phosphate = 2-deoxy-D-ribose 5-phosphate [RHEA:27658]
